One subsystem of Haecon_GEMv03_fromWorm (haecon-GEM), a genome-scale metabolic model of Haemonchus contortus: 12 reactions and 4 genes.

- H+ + myristoyl-CoA + NADPH + O2 → (9E)-tetradecenoyl-CoA + 2 H2O + NADP+ in the cytosol. MAR02281 (EC 1.14.19.1), encoded by V3C99_007524 or V3C99_007782.
- H+ + myristoyl-CoA + NADPH + O2 → (7Z)-tetradecenoyl-CoA + 2 H2O + NADP+ in the cytosol. MAR02282 (EC 1.14.19.1), encoded by V3C99_007524 or V3C99_007782.
- H+ + myristoyl-CoA + NADPH + O2 → 5-tetradecenoyl-CoA + 2 H2O + NADP+ in the cytosol. MAR02284 (EC 1.14.19.1), encoded by V3C99_007524 or V3C99_007782.
- H+ + NADPH + O2 + palmitoyl-CoA → 2 H2O + NADP+ + palmitoleoyl-CoA in the cytosol. MAR02286 (EC 1.14.19.1), encoded by V3C99_007524 or V3C99_007782.
- H+ + NADPH + O2 + palmitoyl-CoA → 7-hexadecenoyl-CoA + 2 H2O + NADP+ in the cytosol. MAR02287 (EC 1.14.19.1), encoded by V3C99_007524 or V3C99_007782.
- H+ + NADPH + O2 + stearoyl-CoA → (13Z)-octadecenoyl-CoA + 2 H2O + NADP+ in the cytosol. MAR02292 (EC 1.14.19.1), encoded by V3C99_007524 or V3C99_007782.
- H+ + NADPH + O2 + stearoyl-CoA → cis-vaccenoyl-CoA + 2 H2O + NADP+ in the cytosol. MAR02293 (EC 1.14.19.1), encoded by V3C99_007524 or V3C99_007782.
- H+ + NADPH + O2 + stearoyl-CoA → 2 H2O + NADP+ + oleoyl-CoA in the cytosol. MAR02294 (EC 1.14.19.1), encoded by V3C99_007524 or V3C99_007782.
- H+ + NADPH + O2 + oleoyl-CoA → (6Z,9Z)-octadecadienoyl-CoA + 2 H2O + NADP+ in the cytosol. MAR02359 (EC 1.14.19.-), encoded by V3C99_008394 or V3C99_010365.
- H+ + NADPH + O2 + stearoyl-CoA → (9E)-octadecenoyl-CoA + 2 H2O + NADP+ in the cytosol. MAR02295 (EC 1.14.19.1), encoded by V3C99_007524 or V3C99_007782.
- H+ + NADPH + O2 + stearoyl-CoA → (7Z)-octadecenoyl-CoA + 2 H2O + NADP+ in the cytosol. MAR02296 (EC 1.14.19.1), encoded by V3C99_007524 or V3C99_007782.
- (8Z,11Z)-eicosadienoyl-CoA + H+ + NADPH + O2 → (5Z,8Z,11Z)-eicosatrienoyl-CoA + 2 H2O + NADP+ in the cytosol. MAR02365 (EC 1.14.19.-), encoded by V3C99_008394 or V3C99_010365.

Genes: V3C99_007524, V3C99_007782, V3C99_008394, V3C99_010365

Subsystem: Fatty acid desaturation (even-chain)